LPS lipid A biosynthesis in Methylophaga muralis

Class: Bacterial outer membrane biogenesis. Proteins placed by automatic annotation (unreviewed entries).

Member: UDP-N-acetylglucosamine diphosphorylase (EC 2.7.7.23); glucosamine-1-phosphate N-acetyltransferase (EC 2.3.1.157). Genes: glmU (A9E74_00210, A0A1E3GVY1)
  N-acetyl-alpha-D-glucosamine 1-phosphate + UTP + H(+) = UDP-N-acetyl-alpha-D-glucosamine + diphosphate [RHEA:13509]
  alpha-D-glucosamine 1-phosphate + acetyl-CoA = N-acetyl-alpha-D-glucosamine 1-phosphate + CoA + H(+) [RHEA:13725]
Member: UDP-3-O-(3-hydroxymyristoyl)glucosamine N-acyltransferase (EC 2.3.1.191). Genes: lpxD (A9E74_01971, A0A1E3GQJ2)
  a UDP-3-O-[(3R)-3-hydroxyacyl]-alpha-D-glucosamine + a (3R)-hydroxyacyl-[ACP] = a UDP-2-N,3-O-bis[(3R)-3-hydroxyacyl]-alpha-D-glucosamine + holo-[ACP] + H(+) [RHEA:53836]
Member: lipid-A-disaccharide synthase (EC 2.4.1.182). Genes: lpxB (A9E74_01548, A0A1E3GTM7)
  a lipid X + a UDP-2-N,3-O-bis[(3R)-3-hydroxyacyl]-alpha-D-glucosamine = a lipid A disaccharide + UDP + H(+) [RHEA:67828]
